Carbohydrate-active enzymes of one genome, by CAZy family (locus or protein name [GenBank protein]).
Glycoside Hydrolases (GH) in 32 proteins; GlycosylTransferases (GT) in 16 proteins; Polysaccharide Lyases (PL) in 2 proteins; Carbohydrate Esterases (CE) in 2 proteins; Carbohydrate-Binding Modules (CBM) in 8 proteins

GH1 (3): ABVA78_06630 [XHV43238.1]; ABVA78_07940 [XHV43490.1]; ABVA78_03160 [XHV44481.1]
GH2 (2): ABVA78_07020 (UidA) [XHV43311.1]; ABVA78_07890 [XHV43480.1]
GH3 (1): ABVA78_06985 [XHV43304.1]
GH13 (5): ABVA78_09100 [XHV43697.1]; ABVA78_02980 [XHV44448.1]; ABVA78_10050 (TreC) [XHV43871.1]; ABVA78_01835 [XHV44243.1]; ABVA78_01310 (DexB) [XHV44156.1]
GH23 (1): ABVA78_04980 [XHV44825.1]
GH25 (1): ABVA78_03330 [XHV44515.1]
GH32 (1): ABVA78_08965 [XHV43670.1]
GH35 (1): ABVA78_03630 [XHV44570.1]
GH38 (1): ABVA78_07960 [XHV43494.1]
GH73 (3): ABVA78_08760 [XHV43633.1]; ABVA78_04300 [XHV44698.1]; ABVA78_04295 [XHV44697.1]
GH77 (1): ABVA78_06490 (MalQ) [XHV43212.1]
GH84 (1): ABVA78_07945 [XHV43491.1]
GH88 (1): ABVA78_03480 [XHV44543.1]
GH92 (1): ABVA78_07930 [XHV43488.1]
GH125 (1): ABVA78_07955 [XHV43493.1]
GHnc (4): ABVA78_05075 [XHV44842.1]; ABVA78_01575 [XHV44204.1]; ABVA78_08925 [XHV43662.1]; ABVA78_10445 [XHV43942.1]
GT2 (4): ABVA78_02950 [XHV44443.1]; ABVA78_04010 [XHV44640.1]; ABVA78_03995 [XHV44637.1]; ABVA78_04020 [XHV44642.1]
GT4 (4): ABVA78_03990 (Cps2T) [XHV44636.1]; ABVA78_04035 [XHV44645.1]; ABVA78_02985 [XHV44449.1]; ABVA78_02990 [XHV44450.1]
GT5 (1): ABVA78_03835 (GlgA) [XHV44608.1]
GT28 (1): ABVA78_07535 [XHV43414.1]
GT35 (1): ABVA78_06485 (GlgP) [XHV43211.1]
GT51 (3): ABVA78_00765 (Pbp1B) [XHV44058.1]; ABVA78_09900 (Pbp2A) [XHV43844.1]; ABVA78_08240 (Pbp1A) [XHV43535.1]
GT119 (2): ABVA78_03365 [XHV44522.1]; ABVA78_03715 [XHV44585.1]
PL12 (1): ABVA78_03460 [XHV44539.1]
CE4 (1): ABVA78_07090 [XHV43325.1]
CE9 (1): ABVA78_08410 (NagA) [XHV43568.1]
CBM34+GH13 (1): ABVA78_06540 [XHV43222.1]
CBM41+CBM41+CBM48+GH13 (1): ABVA78_01315 [XHV44157.1]
CBM41+CBM48+GH13 (1): ABVA78_03815 (PulA) [XHV44931.1]
CBM48+GH13 (1): ABVA78_03820 (GlgB) [XHV44605.1]
CBM50 (1): ABVA78_02720 [XHV44407.1]
CBM70+PL8 (1): ABVA78_03510 [XHV44549.1]

This is Streptococcus dysgalactiae subsp. equisimilis MGCS36049.